Base excision repair - Hermetia illucens (black soldier fly)
KEGG pathway his03410
Organism: Hermetia illucens (black soldier fly) (Eukaryotes > Animals > Insects > Diptera)
Derived from the reference map by orthology, which does not show that the pathway is active here.
Class: Genetic Information Processing > Replication and repair

Base excision repair (BER) is the predominant DNA damage repair pathway for the processing of small base lesions, derived from oxidation and alkylation damages. BER is normally defined as DNA repair initiated by lesion-specific DNA glycosylases and completed by either of the two sub-pathways: short-patch BER where only one nucleotide is replaced and long-patch BER where 2-13 nucleotides are replaced. Each sub-pathway of BER relies on the formation of protein complexes that assemble at the site of the DNA lesion and facilitate repair in a coordinated fashion. This process of complex formation appears to provide an increase in specificity and efficiency to the BER pathway, thereby facilitating the maintenance of genome integrity by preventing the accumulation of highly toxic repair intermediates.

## Genes
Ogg1 (119646188): N-glycosylase/DNA lyase [K03660; EC 3.2.2.-, 4.2.99.18]
Nthl1 (119659440): endonuclease III-like protein 1 isoform X1 [K10773; EC 3.2.2.-, 4.2.99.18]
Smug (119657921): single-strand selective monofunctional uracil DNA glycosylase [K10800; EC 3.2.2.-]
Rrp1 (119651220): recombination repair protein 1 isoform X1 [K10771; EC 3.1.11.2]
PNKP (119653875): uncharacterized protein F21D5.5 isoform X1 [K08073; EC 3.1.3.32, 2.7.1.78]
119657888: probable tyrosyl-DNA phosphodiesterase [K10862; EC 3.1.4.-]
119657967: probable tyrosyl-DNA phosphodiesterase isoform X1 [K10862; EC 3.1.4.-]
Dsp1 (119656735): high mobility group protein DSP1 isoform X1 [K10802]
Parp1 (119658826): poly [ADP-ribose] polymerase [K24070; EC 2.4.2.30]
119657961: poly(ADP-ribose) glycohydrolase-like isoform X1 [K07759; EC 3.2.1.143]
tam (119657684): DNA polymerase subunit gamma-1, mitochondrial [K02332; EC 2.7.7.7]
PolD1 (119649677): DNA polymerase delta catalytic subunit [K02327; EC 2.7.7.7]
PolD2 (119651640): DNA polymerase delta subunit 2 isoform X1 [K02328]
DNApol-epsilon255 (119656537): DNA polymerase epsilon catalytic subunit 1 [K02324; EC 2.7.7.7]
DNApol-epsilon58 (119658819): DNA polymerase epsilon subunit 2 [K02325; EC 2.7.7.7]
Chrac-14 (119653673): DNA polymerase epsilon subunit 3 [K02326; EC 2.7.7.7]
PCNA (119651156): proliferating cell nuclear antigen [K04802]
Gnf1 (119660189): replication factor C subunit 1 [K10754]
RfC4 (119648645): replication factor C subunit 2 [K10755]
119659798: replication factor C subunit 4 [K10755]
RfC38 (119656818): replication factor C subunit 3 [K10756]
RfC3 (119657315): replication factor C subunit 5 [K10756]
Fen1 (119653926): flap endonuclease 1 [K04799; EC 3.1.-.-]
DNAlig1 (119657883): DNA ligase 1 isoform X1 [K10747; EC 6.5.1.1, 6.5.1.6, 6.5.1.7]
